# Lysine biosynthesis - Aquimarina rhodophyticola
KEGG pathway arho00300
Organism: Aquimarina rhodophyticola (Prokaryotes > Bacteria > Bacteroidota > Aquimarina)
Projected from a reference pathway through KEGG orthologs, so not all of it need apply to this organism.
Only part of this genome's gene assignments is listed here.
Class: Metabolism > Amino acid metabolism

Lysine biosynthesis, DAP aminotransferase pathway, aspartate => lysine (module M00527, complete in this genome):
(1) L-Aspartate => 4-Phospho-L-aspartate. ATP + L-Aspartate <=> ADP + 4-Phospho-L-aspartate (R00480, EC 2.7.2.4). Catalysed by bifunctional aspartokinase / homoserine dehydrogenase 1: thrA (ACE939_05985).
(2) 4-Phospho-L-aspartate => L-Aspartate 4-semialdehyde. Reaction R02291.
(3) L-Aspartate 4-semialdehyde => (2S,4S)-4-Hydroxy-2,3,4,5-tetrahydrodipicolinate. Reaction R10147.
(4) (2S,4S)-4-Hydroxy-2,3,4,5-tetrahydrodipicolinate => 2,3,4,5-Tetrahydrodipicolinate. 2,3,4,5-Tetrahydrodipicolinate + NAD+ + H2O <=> (2S,4S)-4-Hydroxy-2,3,4,5-tetrahydrodipicolinate + NADH + H+ (R04198, EC 1.17.1.8). Catalysed by 4-hydroxy-tetrahydrodipicolinate reductase: dapB (ACE939_09030). Alternatively: 2,3,4,5-Tetrahydrodipicolinate + NADP+ + H2O <=> (2S,4S)-4-Hydroxy-2,3,4,5-tetrahydrodipicolinate + NADPH + H+ (R04199, EC 1.17.1.8). Catalysed by 4-hydroxy-tetrahydrodipicolinate reductase: dapB.
(5) 2,3,4,5-Tetrahydrodipicolinate <=> LL-2,6-Diaminoheptanedioate. Reaction R07613.
(6) LL-2,6-Diaminoheptanedioate <=> meso-2,6-Diaminoheptanedioate (R02735, EC 5.1.1.7). Catalysed by diaminopimelate epimerase: dapF (ACE939_02455).
(7) meso-2,6-Diaminoheptanedioate => L-Lysine. meso-2,6-Diaminoheptanedioate <=> L-Lysine + CO2 (R00451, EC 4.1.1.20). Catalysed by diaminopimelate decarboxylase: ACE939_03985.

Further reactions:
  meso-2,6-Diaminoheptanedioate => UDP-N-acetylmuramoyl-L-alanyl-gamma-D-glutamyl-meso-2,6-diaminopimelate. ATP + UDP-N-acetylmuramoyl-L-alanyl-D-glutamate + meso-2,6-Diaminoheptanedioate <=> ADP + Orthophosphate + UDP-N-acetylmuramoyl-L-alanyl-gamma-D-glutamyl-meso-2,6-diaminopimelate (R02788, EC 6.3.2.13). Catalysed by UDP-N-acetylmuramoyl-L-alanyl-D-glutamate--2,6-diaminopimelate ligase: ACE939_10420.
  UDP-N-acetylmuramoyl-L-alanyl-gamma-D-glutamyl-meso-2,6-diaminopimelate => UDP-N-acetylmuramoyl-L-alanyl-D-glutamyl-6-carboxy-L-lysyl-D-alanyl-D-alanine. ATP + UDP-N-acetylmuramoyl-L-alanyl-gamma-D-glutamyl-meso-2,6-diaminopimelate + D-Alanyl-D-alanine <=> ADP + Orthophosphate + UDP-N-acetylmuramoyl-L-alanyl-D-glutamyl-6-carboxy-L-lysyl-D-alanyl-D-alanine (R04617, EC 6.3.2.10). Catalysed by UDP-N-acetylmuramoyl-tripeptide--D-alanyl-D-alanine ligase: murF (ACE939_00015).
  L-Homoserine <=> L-Aspartate 4-semialdehyde. L-Homoserine + NAD+ <=> L-Aspartate 4-semialdehyde + NADH + H+ (R01773, EC 1.1.1.3). Catalysed by bifunctional aspartokinase / homoserine dehydrogenase 1: thrA.
  L-Homoserine <=> L-Aspartate 4-semialdehyde. L-Homoserine + NADP+ <=> L-Aspartate 4-semialdehyde + NADPH + H+ (R01775, EC 1.1.1.3). Catalysed by bifunctional aspartokinase / homoserine dehydrogenase 1: thrA.

Modules complete in this genome:
  Lysine biosynthesis, DAP aminotransferase pathway, aspartate => lysine (M00527)
